Vesicle trafficking > post-Golgi trafficking > target membrane fusion > membrane fusion complexes > Qc-type SNARE components
Daucus carota, MapMan bin assignment (PLAZA 5.0)

Identifier: 22.3.5.1.4
Parent bin: Vesicle trafficking > post-Golgi trafficking > target membrane fusion > membrane fusion complexes
Child terms with annotated genes: Vesicle trafficking > post-Golgi trafficking > target membrane fusion > membrane fusion complexes > Qc-type SNARE components > SYP5-group component (1); Vesicle trafficking > post-Golgi trafficking > target membrane fusion > membrane fusion complexes > Qc-type SNARE components > SYP6-group component (2); Vesicle trafficking > post-Golgi trafficking > target membrane fusion > membrane fusion complexes > Qc-type SNARE components > SYP7-group component (4); Vesicle trafficking > post-Golgi trafficking > target membrane fusion > membrane fusion complexes > Qc-type SNARE components > Bs14-group component (3); Vesicle trafficking > post-Golgi trafficking > target membrane fusion > membrane fusion complexes > Qc-type SNARE components > SFT12-group component (1)

Vesicle trafficking > post-Golgi trafficking > target membrane fusion > membrane fusion complexes > Qc-type SNARE components > SYP5-group component (1):
- DCAR_017102

Vesicle trafficking > post-Golgi trafficking > target membrane fusion > membrane fusion complexes > Qc-type SNARE components > SYP6-group component (2):
- DCAR_012946
- DCAR_019273

Vesicle trafficking > post-Golgi trafficking > target membrane fusion > membrane fusion complexes > Qc-type SNARE components > SYP7-group component (4):
- DCAR_017712
- DCAR_008622
- DCAR_018823
- DCAR_020842

Vesicle trafficking > post-Golgi trafficking > target membrane fusion > membrane fusion complexes > Qc-type SNARE components > Bs14-group component (3):
DCAR_007335, DCAR_014581, DCAR_002337

Vesicle trafficking > post-Golgi trafficking > target membrane fusion > membrane fusion complexes > Qc-type SNARE components > SFT12-group component (1):
- DCAR_001735
